Pathway: O-Antigen nucleotide sugar biosynthesis - Planctomyces sp. SH-PL62
KEGG pathway plh00541
Organism: Planctomyces sp. SH-PL62 (Prokaryotes > Bacteria > Planctomycetota > Planctomyces)
Genes are placed on KEGG's reference pathway by orthology. The organism may not use every step.
Class: Metabolism > Glycan biosynthesis and metabolism

The O-antigen is a repetitive glycan polymer with a repeat unit of two to six sugar residues, and comprises the outermost and immunogenic domain of the lipopolysaccharide (map00540). Most of the sugar residues are derived from nucleotide sugars and the genes for their biosynthesis seem to be well conserved among Gram-negative bacterial species. They include UDP-sugars synthesized from Glc-1P via UDP-Glc or from GlcNAc-1P via UDP-GlcNAc, GDP-sugars synthesized from Fru-6P via GDP-Man, and dTDP-sugars and CDP-sugars synthesized from Glc-1P via dTDP-Glc and CDP-Glc, respectively. CMP-sugars are also synthesized from UDP-GlcNAc. The O-antigen nucleotide sugar biosynthesis genes often form gene clusters with glycosyltransferase genes and other processing genes such as for translocation and polymerization.

CMP-KDO biosynthesis, ribulose-5P => CMP-KDO (module M00063, complete in this genome):
1) D-Ribulose 5-phosphate <=> D-Arabinose 5-phosphate. D-Arabinose 5-phosphate <=> D-Ribulose 5-phosphate (R01530, EC 5.3.1.13). Catalysed by arabinose-5-phosphate isomerase: kdsD (VT85_00920).
2) D-Arabinose 5-phosphate => 3-Deoxy-D-manno-octulosonate 8-phosphate. 3-Deoxy-D-manno-octulosonate 8-phosphate + Orthophosphate <=> Phosphoenolpyruvate + D-Arabinose 5-phosphate + H2O (R03254, EC 2.5.1.55). Catalysed by 2-dehydro-3-deoxyphosphooctonate aldolase (KDO 8-P synthase): kdsA (VT85_11735).
3) 3-Deoxy-D-manno-octulosonate 8-phosphate => 3-Deoxy-D-manno-octulosonate. 3-Deoxy-D-manno-octulosonate 8-phosphate + H2O <=> 3-Deoxy-D-manno-octulosonate + Orthophosphate (R03350, EC 3.1.3.45). Catalysed by 3-deoxy-D-manno-octulosonate 8-phosphate phosphatase (KDO 8-P phosphatase): kdsC (VT85_00915).
4) 3-Deoxy-D-manno-octulosonate => CMP-3-deoxy-D-manno-octulosonate. CTP + 3-Deoxy-D-manno-octulosonate <=> Diphosphate + CMP-3-deoxy-D-manno-octulosonate (R03351, EC 2.7.7.38). Catalysed by 3-deoxy-manno-octulosonate cytidylyltransferase (CMP-KDO synthetase): kdsB (VT85_06075).

dTDP-L-Rha biosynthesis, Glc-1P => dTDP-L-Rha (module M00793, complete in this genome):
1) D-Glucose 1-phosphate => dTDP-glucose. dTTP + D-Glucose 1-phosphate <=> Diphosphate + dTDP-glucose (R02328, EC 2.7.7.24). Catalysed by glucose-1-phosphate thymidylyltransferase: rmlA (VT85_25715).
2) dTDP-glucose => dTDP-4-oxo-6-deoxy-D-glucose. dTDP-glucose <=> dTDP-4-oxo-6-deoxy-D-glucose + H2O (R06513, EC 4.2.1.46). Catalysed by dTDP-glucose 4,6-dehydratase: rfbB_1 (VT85_14750), rfbB_2 (VT85_25315).
3) dTDP-4-oxo-6-deoxy-D-glucose <=> dTDP-4-dehydro-beta-L-rhamnose (R06514, EC 5.1.3.13). Catalysed by dTDP-4-dehydrorhamnose 3,5-epimerase: VT85_00450, rfbC (VT85_25665).
4) dTDP-4-dehydro-beta-L-rhamnose => dTDP-L-rhamnose. dTDP-L-rhamnose + NADP+ <=> dTDP-4-dehydro-beta-L-rhamnose + NADPH + H+ (R02777, EC 1.1.1.133). Catalysed by dTDP-4-dehydrorhamnose reductase: rmlD_1 (VT85_04665), rmlD_2 (VT85_17050).

GDP-D-Rha biosynthesis, GDP-Man => GDP-D-Rha (module M01018, complete in this genome):
1) GDP-mannose => GDP-4-dehydro-6-deoxy-D-mannose. GDP-mannose <=> GDP-4-dehydro-6-deoxy-D-mannose + H2O (R00888, EC 4.2.1.47). Catalysed by GDPmannose 4,6-dehydratase: gmd (VT85_00065).
2) GDP-4-dehydro-6-deoxy-D-mannose => GDP-6-deoxy-D-mannose. GDP-6-deoxy-D-mannose + NAD+ <=> GDP-4-dehydro-6-deoxy-D-mannose + NADH + H+ (R03397, EC 1.1.1.281). Catalysed by GDP-4-dehydro-6-deoxy-D-mannose reductase: rmd_3 (VT85_25320). Alternatively: GDP-6-deoxy-D-mannose + NADP+ <=> GDP-4-dehydro-6-deoxy-D-mannose + NADPH + H+ (R03399, EC 1.1.1.281). Catalysed by GDP-4-dehydro-6-deoxy-D-mannose reductase: rmd_3.

ADP-LDmanHep biosynthesis, sedoheptulose-7P => ADP-LDmanHep (module M00064, partly present):
1) Sedoheptulose 7-phosphate <=> D-glycero-beta-D-manno-Heptose 7-phosphate (R05645, EC 5.3.1.28). Catalysed by D-sedoheptulose 7-phosphate isomerase: gmhA1_1 (VT85_06850), gmhA1_2 (VT85_14555).
2) D-glycero-beta-D-manno-Heptose 7-phosphate => D-glycero-beta-D-manno-Heptose 1,7-bisphosphate. ATP + D-glycero-beta-D-manno-Heptose 7-phosphate <=> ADP + D-glycero-beta-D-manno-Heptose 1,7-bisphosphate (R05646, EC 2.7.1.167). Catalysed by D-beta-D-heptose 7-phosphate kinase / D-beta-D-heptose 1-phosphate adenosyltransferase: hldE_2 (VT85_25700).
3) D-glycero-beta-D-manno-Heptose 1,7-bisphosphate => D-glycero-beta-D-manno-Heptose 1-phosphate. Reaction R05647. No gene is listed for this step.
4) D-glycero-beta-D-manno-Heptose 1-phosphate => ADP-D-glycero-beta-D-manno-heptose. ATP + D-glycero-beta-D-manno-Heptose 1-phosphate <=> Diphosphate + ADP-D-glycero-beta-D-manno-heptose (R05644, EC 2.7.7.70). Catalysed by D-beta-D-heptose 7-phosphate kinase / D-beta-D-heptose 1-phosphate adenosyltransferase: hldE_2.
5) ADP-D-glycero-beta-D-manno-heptose <=> ADP-L-glycero-beta-D-manno-heptose (R05176, EC 5.1.3.20). Catalysed by ADP-L-glycero-D-manno-heptose 6-epimerase: hldD (VT85_06535).

Further reactions:
  UDP-glucose => UDP-glucuronate. UDP-glucose + H2O + 2 NAD+ <=> UDP-glucuronate + 2 NADH + 2 H+ (R00286, EC 1.1.1.22). Catalysed by UDPglucose 6-dehydrogenase: tuaD (VT85_00300).
  D-Glucose 1-phosphate <=> CDP-glucose. CTP + D-Glucose 1-phosphate <=> Diphosphate + CDP-glucose (R00956, EC 2.7.7.33). Catalysed by glucose-1-phosphate cytidylyltransferase: rfbF_1 (VT85_17375), rfbF_2 (VT85_25675).
  UDP-N-acetyl-alpha-D-glucosamine => UDP-N-acetyl-2-amino-2-deoxy-D-glucuronate. UDP-N-acetyl-alpha-D-glucosamine + 2 NAD+ + H2O <=> UDP-N-acetyl-2-amino-2-deoxy-D-glucuronate + 2 NADH + 2 H+ (R00421, EC 1.1.1.136). Catalysed by UDP-N-acetyl-D-glucosamine dehydrogenase: wbpA_1 (VT85_08590).
  UDP-N-acetyl-2-amino-2-deoxy-D-glucuronate => UDP-2-acetamido-2-deoxy-alpha-D-ribo-hex-3-uluronate. UDP-N-acetyl-2-amino-2-deoxy-D-glucuronate + NAD+ <=> UDP-2-acetamido-2-deoxy-alpha-D-ribo-hex-3-uluronate + NADH + H+ (R10140, EC 1.1.1.335). Catalysed by UDP-N-acetyl-2-amino-2-deoxyglucuronate dehydrogenase: gfo_3 (VT85_17850).
  Sedoheptulose 7-phosphate <=> D-glycero-alpha-D-manno-Heptose 7-phosphate (R09769, EC 5.3.1.28). Catalysed by D-sedoheptulose 7-phosphate isomerase: gmhA1_1, gmhA1_2.
  GDP-4-dehydro-6-deoxy-D-mannose => GDP-L-fucose. GDP-L-fucose + NADP+ <=> GDP-4-dehydro-6-deoxy-D-mannose + NADPH + H+ (R05692, EC 1.1.1.271). Catalysed by GDP-L-fucose synthase: fcl (VT85_18290).
  UDP-N-acetyl-alpha-D-glucosamine <=> UDP-N-acetyl-D-mannosamine (R00420, EC 5.1.3.14). Catalysed by UDP-N-acetylglucosamine 2-epimerase (non-hydrolysing): wbpI (VT85_17550), mnaA (VT85_18155).
  D-Mannose 1-phosphate <=> GDP-mannose. GTP + D-Mannose 1-phosphate <=> Diphosphate + GDP-mannose (R00885, EC 2.7.7.13). Catalysed by mannose-1-phosphate guanylyltransferase: algA (VT85_21980).
  N-Acetylneuraminate => N-Acetyl-D-mannosamine. N-Acetylneuraminate <=> N-Acetyl-D-mannosamine + Pyruvate (R01811, EC 4.1.3.3). Catalysed by N-acetylneuraminate lyase: nanA_1 (VT85_14820), nanA_2 (VT85_16675).
  D-Glucose 1-phosphate <=> UDP-glucose. UTP + D-Glucose 1-phosphate <=> Diphosphate + UDP-glucose (R00289, EC 2.7.7.9). Catalysed by UTP--glucose-1-phosphate uridylyltransferase: gtaB (VT85_06140).
  N-Acetyl-alpha-D-glucosamine 1-phosphate => UDP-N-acetyl-alpha-D-glucosamine. UTP + N-Acetyl-alpha-D-glucosamine 1-phosphate <=> Diphosphate + UDP-N-acetyl-alpha-D-glucosamine (R00416, EC 2.7.7.23). Catalysed by UDP-N-acetylglucosamine/UDP-N-acetylgalactosamine diphosphorylase: VT85_12695; bifunctional UDP-N-acetylglucosamine pyrophosphorylase / glucosamine-1-phosphate N-acetyltransferase: glmU (VT85_14045).

Compounds on the reference map, across all species:
UDP-glucose; UDP-N-acetyl-alpha-D-glucosamine; UDP-alpha-D-galactose; D-Fructose 6-phosphate; GDP-mannose; D-Glucose 1-phosphate; CMP-N-acetylneuraminate; UDP-glucuronate; UDP-N-acetyl-D-galactosamine; N-Acetylneuraminate; D-Mannose 6-phosphate; GDP-L-fucose; CDP-glucose; UDP-D-galacturonate; D-Mannose 1-phosphate; N-Acetyl-D-mannosamine; dTDP-4-dehydro-beta-L-rhamnose; dTDP-glucose; UDP-N-acetyl-D-mannosamine; CDP-4-dehydro-6-deoxy-D-glucose; GDP-4-dehydro-6-deoxy-D-mannose; CDP-abequose; UDP-L-iduronate; GDP-6-deoxy-D-talose; GDP-6-deoxy-D-mannose; dTDP-6-deoxy-beta-L-talose; dTDP-L-rhamnose; CDP-3,6-dideoxy-D-glucose; CDP-3,6-dideoxy-D-mannose; UDP-alpha-D-galactofuranose; dTDP-4-amino-4,6-dideoxy-D-glucose; CDP-4-dehydro-3,6-dideoxy-D-glucose; dTDP-4-amino-4,6-dideoxy-D-galactose; N-Acetyl-alpha-D-glucosamine 1-phosphate; UDP-N-acetyl-2-amino-2-deoxy-D-glucuronate; UDP-2-acetamido-4-dehydro-2,6-dideoxyglucose; UDP-2-acetamido-4-amino-2,4,6-trideoxy-alpha-D-glucose; dTDP-4-acetamido-4,6-dideoxy-D-glucose; UDP-N-acetyl-D-mannosaminouronate; dTDP-D-fucose; dTDP-4-oxo-6-deoxy-D-glucose; dTDP-3-oxo-6-deoxy-D-glucose; dTDP-3-amino-3,6-dideoxy-D-glucose; UDP-N-acetyl-D-galactosaminuronic acid; CDP-4-dehydro-3,6-dideoxy-D-glucose epimer; CDP-ascarylose; UDP-2,3-diacetamido-2,3-dideoxy-alpha-D-glucuronate; UDP-2,3-diacetamido-2,3-dideoxy-alpha-D-mannuronate; UDP-2-acetamido-2,6-dideoxy-beta-L-arabino-hexos-4-ulose; dTDP-3-amino-3,6-dideoxy-alpha-D-galactopyranose; dTDP-3-dehydro-6-deoxy-alpha-D-galactopyranose; UDP-4-amino-4,6-dideoxy-N-acetyl-beta-L-altrosamine; UDP-2,4-bis(acetamido)-2,4,6-trideoxy-beta-L-altropyranose; 2,4-Bis(acetamido)-2,4,6-trideoxy-beta-L-altropyranose; Pseudaminic acid; CMP-pseudaminic acid; dTDP-3-acetamido-3,6-dideoxy-alpha-D-galactopyranose; UDP-2-acetamido-3-amino-2,3-dideoxy-alpha-D-glucuronate; UDP-2-acetamido-2-deoxy-alpha-D-ribo-hex-3-uluronate; dTDP-4-acetamido-4,6-dideoxy-alpha-D-galactose; GDP-4-dehydro-3,6-dideoxy-alpha-D-mannose; GDP-beta-L-colitose; GDP-4-amino-4,6-dideoxy-alpha-D-mannose; GDP-4-acetamido-4,6-dideoxy-alpha-D-mannose; dTDP-alpha-D-fucofuranose; UDP-2-acetamido-2,6-dideoxy-beta-L-talose; UDP-2-acetamido-2,6-dideoxy-beta-L-lyxo-4-hexulose; UDP-N-acetyl-beta-L-fucosamine; UDP-2-acetamido-2-deoxy-alpha-D-galacturonamide; UDP-2,3-dideoxy-2-acetamido-3-acetamidino-alpha-D-mannuronic acid; UDP-2-acetamido-4-(D-alanylamino)-2,4,6-trideoxy-alpha-D-glucopyranose; UDP-2-acetamido-4-(D-alanylamino)-2,4,6-trideoxy-alpha-D-mannopyranose; 2-Acetamido-4-(D-alanylamino)-2,4,6-trideoxy-D-mannopyranose; 5-N-Acetyl-7-N-(D-alanyl)-legionaminic acid; CMP-5-N-acetyl-7-N-(D-alanyl)-legionaminic acid; UDP-2,4-diacetamido-2,4,6-trideoxy-beta-L-idose; UDP-2,4-diacetamido-2,4,6-trideoxy-beta-L-gulose; 2,4-Diacetamido-2,4,6-trideoxy-beta-L-gulose; 5,7-Diacetamido-3,5,7,9-tetradeoxy-L-glycero-D-galacto-non-2-ulosonic acid; CMP-5,7-diacetamido-3,5,7,9-tetradeoxy-L-glycero-D-galacto-non-2-ulosonic acid; dTDP-3-acetamido-3,6-dideoxy-alpha-D-glucose; UDP-2-acetamido-2,6-dideoxy-beta-L-mannose; UDP-2-acetamido-2,6-dideoxy-beta-L-glucose; UDP-2-acetamido-2,6-dideoxy-alpha-D-galactose; UDP-2-acetamido-2,6-dideoxy-alpha-D-glucose; UDP-2,6-dideoxy-2-acetamidino-beta-L-galactose; UDP-4-amino-4,6-dideoxy-N-acetyl-beta-L-idosamine; GDP-N-formyl-alpha-D-perosamine; UDP-2-acetamido-4-amino-2,4,6-trideoxy-D-galactose; UDP-2-acetamido-2-deoxy-L-altruronic acid

Modules complete in this genome:
  CMP-KDO biosynthesis, ribulose-5P => CMP-KDO (M00063)
  dTDP-L-Rha biosynthesis, Glc-1P => dTDP-L-Rha (M00793)
  GDP-L-Fuc biosynthesis, GDP-Man => GDP-L-Fuc (M01016)
  GDP-D-Rha4N biosynthesis, Fru-6P => GDP-D-Rha4N (M01006)
  UDP-ManNAcA biosynthesis, UDP-GlcNAc => UDP-ManNAcA (M01014)
  GDP-D-Rha biosynthesis, GDP-Man => GDP-D-Rha (M01018)

Related pathways:
  Amino sugar and nucleotide sugar metabolism
